# Photosynthesis - Bathycoccus prasinos
KEGG pathway bpg00195
Organism: Bathycoccus prasinos (Eukaryotes > Plants > Green algae > Mamiellophyceae)
Projected from a reference pathway through KEGG orthologs, so not all of it need apply to this organism.
Class: Metabolism > Energy metabolism

Reactions:
Plastoquinol + Oxidized plastocyanin => Plastoquinone + Reduced plastocyanin. Plastoquinol + 2 Oxidized plastocyanin + 2 H+ <=> Plastoquinone + 2 Reduced plastocyanin + 4 H+ (R03817, EC 7.1.1.6). Catalysed by cytochrome b6-f complex iron-sulfur subunit: Bathy15g02600.
Plastoquinone + H2O => Plastoquinol + Oxygen. 2 H2O + 2 Plastoquinone + 4 hn <=> Oxygen + 2 Plastoquinol (R09503, EC 1.10.3.9). Catalysed by photosystem II P680 reaction center D1 protein: psbA (BathyCg00306); photosystem II P680 reaction center D2 protein: psbD (BathyCg00308).
Reduced plastocyanin + Oxidized ferredoxin => Oxidized plastocyanin + Reduced ferredoxin. Reduced plastocyanin + Oxidized ferredoxin + hn <=> Oxidized plastocyanin + Reduced ferredoxin (R09542, EC 1.97.1.12). Catalysed by photosystem I iron-sulfur center: psaC (BathyCg00085).

Other genes on the map:
BathyCg00240: photosystem II CP47 protein [K02704]
psbC (BathyCg00307): photosystem II CP43 protein [K02705]
psbE (BathyCg00260): Cytochrome b559 subunit alpha [K02707]
psbF (BathyCg00311): Cytochrome b559 subunit beta [K02708]
psbH (BathyCg00050): photosystem II protein H [K02709]
psbI (BathyCg00125): Photosystem II reaction center protein I [K02710]
psbJ (BathyCg00309): Photosystem II reaction center protein J [K02711]
psbK (BathyCg00290): Photosystem II reaction center protein K [K02712]
psbL (BathyCg00310): Photosystem II reaction center protein L [K02713]
Bathy16g00520: putative PsbM, PSII-M, photosystem II polypeptide, typically encoded in the chloroplast genome [K02714]
Bathy04g04810: hypothetical protein [K02716]
Bathy02g03280: hypothetical protein [K02717]
Bathy12g01870: hypothetical protein [K02717]
Bathy16g01170: oxygen-evolving enhancer protein 3, chloroplast precursor [K08901]
Bathy03g05330: hypothetical protein [K03541]
Bathy04g01070: photosystem II 22 kda polypeptide (ISS) [K03542]
Bathy14g01640: photosystem II 13kD protein, chloroplast precursor [K02721]
Bathy07g04130: possible PsbY, PSII-Y, photosystem II polypeptide [K02723]
ycf9 (BathyCg00305): Photosystem II reaction center protein Z [K02724]
Bathy01g06610: photosystem II 11 kD protein [K08902]
Bathy07g04410: photosystem II reaction center protein Psb28 [K08903]
Bathy08g00350: hypothetical protein [K02692]
Bathy03g01910: photosystem I reaction center subunit IV [K02693]
Bathy06g03860: photosystem I subunit III [K02694]
Bathy03g00890: hypothetical protein [K08905]
Bathy02g02090: hypothetical protein [K02695]
psaI (BathyCg00287): Photosystem I reaction center subunit VIII [K02696]
psaJ (BathyCg00286): Photosystem I reaction center subunit IX [K02697]
Bathy06g01380: photosystem I subunit X, chloroplast precursor [K02698]
Bathy14g02590: photosystem I reaction center subunit XI [K02699]
psaM (BathyCg00284): Photosystem I reaction center subunit XII [K02700]
Bathy05g00070: hypothetical protein [K02701]
Bathy14g01750: sex-linked protein 9 [K14332]
petB (BathyCg00250): Cytochrome B6 [K02635]
Bathy02g05300: cytochrome b6/f complex subunit IV [K02637]
Bathy10g00260: hypothetical protein [K02638]
Bathy05g01380: ferredoxin [K02639]
Bathy05g03450: hypothetical protein [K02639]
Bathy06g01620: hypothetical protein [K02639]
Bathy09g01240: hypothetical protein [K02639]
Bathy09g00710: hypothetical protein [K02641; EC 1.18.1.2]
Bathy06g00630: cytochrome c553, chloroplast precursor [K08906]
atpE (BathyCg00120): ATP synthase CF1 epsilon subunit [K02114]
atpB (BathyCg00110): ATPase beta subunit [K02112; EC 7.1.2.2, 7.2.2.1]
Bathy02g04790: F0F1 ATP synthase subunit gamma [K02115]
Bathy02g04460: F0F1 ATP synthase subunit delta [K02113]
Bathy01g00780: F0F1 ATP synthase subunit B' [K02109]
atp8 (BathyMg00130): ATP synthase F0 subunit 8 [K02109]
atp8 (BathyMg00262): ATP synthase F0 subunit 8 [K02109]
atpI (BathyCg00140): ATP synthase subunit a, chloroplastic [K02108]

Modules complete in this genome:
Photosystem II (M00161)
